Organism: Solanum lycopersicum
Source: MapMan bin assignment (MapMan store resource 539)

Genes assigned to this bin (6):
LOC101249935, LOC101252470, Solyc12g096240, LOC101250231, LOC101266674, LOC101264863

MapMan bin: Amino acid metabolism > amino acid degradation > aromatic amino acids > tyrosine > tyrosine aminotransferase (TAT)
Identifier: 4.6.8.4.1
Parent bin: Amino acid metabolism > amino acid degradation > aromatic amino acids > tyrosine
